# Bacillus phage Kamfam

Carbohydrate-active enzymes of this genome, by CAZy family (locus or protein name [GenBank protein]).
Taxonomy ID: 2301684
Lineage: Viruses; Duplodnaviria; Heunggongvirae; Uroviricota; Caudoviricetes; Caudoviricetes incertae sedis; Herelleviridae; Bastillevirinae; Bastillevirus; unclassified Bastillevirus
Glycoside Hydrolases (GH) in 2 proteins

GH25
  KAMFAM_63 [AXQ67278.1]
GH73
  KAMFAM_101 [AXQ67249.1]